A KEGG organism pathway
Organism: Bacillus carboniphilus (Prokaryotes > Bacteria > Bacilli > Bacillus)
Genes are placed on KEGG's reference pathway by orthology. The organism may not use every step.

Reaction sequence 1 (genes listed for only part of it)
(1) Triacylglycerol => 1,2-Diacyl-sn-glycerol. Triacylglycerol + H2O <=> 1,2-Diacyl-sn-glycerol + Fatty acid (R02250, EC 3.1.1.3). Catalysed by triacylglycerol lipase: LC087_09765.
(2) 1,2-Diacyl-sn-glycerol => 1-Acylglycerol. 1,2-Diacyl-sn-glycerol + H2O <=> 1-Acylglycerol + Fatty acid (R02687, EC 3.1.1.3). Catalysed by triacylglycerol lipase: LC087_09765.
(3) 1-Acylglycerol => Glycerol. Reaction R01351. No gene is listed for this step.

Further reactions
* 1-Acyl-sn-glycerol 3-phosphate => Phosphatidate. Phosphatidate + CoA <=> 1-Acyl-sn-glycerol 3-phosphate + Acyl-CoA (R02241, EC 2.3.1.51). Catalysed by 1-acyl-sn-glycerol-3-phosphate acyltransferase: LC087_05890, LC087_06375.
* Acyl phosphate + sn-Glycerol 3-phosphate => 1-Acyl-sn-glycerol 3-phosphate. Acyl phosphate + sn-Glycerol 3-phosphate <=> 1-Acyl-sn-glycerol 3-phosphate + Orthophosphate (R12241, EC 2.3.1.275). Catalysed by acyl phosphate:glycerol-3-phosphate acyltransferase: plsY (LC087_04480).
* 1,2-Diacyl-sn-glycerol => 3-D-Glucosyl-1,2-diacylglycerol. UDP-glucose + 1,2-Diacyl-sn-glycerol <=> UDP + 3-D-Glucosyl-1,2-diacylglycerol (R02689, EC 2.4.1.315). Catalysed by processive 1,2-diacylglycerol beta-glucosyltransferase: LC087_05940.
* 3-D-Glucosyl-1,2-diacylglycerol => Diglucosyldiacylglycerol. 3-D-Glucosyl-1,2-diacylglycerol + UDP-glucose <=> Diglucosyldiacylglycerol + UDP (R04377, EC 2.4.1.315). Catalysed by processive 1,2-diacylglycerol beta-glucosyltransferase: LC087_05940.
* Diglucosyldiacylglycerol => Glycerophosphoglycoglycerolipid. Phosphatidylglycerol + Diglucosyldiacylglycerol <=> 1,2-Diacyl-sn-glycerol + Glycerophosphoglycoglycerolipid (R05081, EC 2.7.8.20). Catalysed by lipoteichoic acid synthase: LC087_07455.
* alpha-Kojibiosyldiacylglycerol => Glycerophosphoglycoglycerolipid. Phosphatidylglycerol + alpha-Kojibiosyldiacylglycerol <=> 1,2-Diacyl-sn-glycerol + Glycerophosphoglycoglycerolipid (R10849, EC 2.7.8.20). Catalysed by lipoteichoic acid synthase: LC087_07455.
* D-Glyceraldehyde <=> D-Glycerate. D-Glyceraldehyde + NAD+ + H2O <=> D-Glycerate + NADH + H+ (R01752, EC 1.2.1.3). Catalysed by aldehyde dehydrogenase (NAD+): LC087_10120.
* Acyl-[acyl-carrier protein] => Acyl phosphate. Acyl-[acyl-carrier protein] + Orthophosphate <=> Acyl phosphate + Acyl-carrier protein (R12240, EC 2.3.1.274). Catalysed by phosphate acyltransferase: plsX (LC087_05250).

Name of this pathway: Glycerolipid metabolism - Bacillus carboniphilus
KEGG pathway bcao00561
Class: Metabolism > Lipid metabolism
